Phytohormone action > auxin > biosynthesis > indole-3-pyruvic acid (IPyA) pathway > tryptophan aminotransferase
Ceratophyllum demersum, MapMan bin assignment (PLAZA 5.0)

Identifier: 11.2.1.1.1
Parent bin: Phytohormone action > auxin > biosynthesis > indole-3-pyruvic acid (IPyA) pathway

Genes assigned to this bin (2):
- CDE11G1174
- CDE07G0197
